Organism: Absicoccus porci. Proteins placed by automatic annotation (unreviewed entries).

Sub-pathway: 5-aminolevulinate from L-glutamyl-tRNA(Glu)
Step 2 of 2: glutamate-1-semialdehyde 2,1-aminomutase (EC 5.4.3.8). Genes: hemL (EDX97_10285, A0A3N0HX75)
  (S)-4-amino-5-oxopentanoate = 5-aminolevulinate [RHEA:14265]

Pathway: protoporphyrin-IX biosynthesis (porphyrin-containing compound metabolism) in Absicoccus porci.
